# Photosynthesis > photophosphorylation > chlororespiration > NADH dehydrogenase-like (NDH) complex > assembly and maintenance > assembly factor (CRR9)

Organism: Populus trichocarpa
Source: MapMan bin assignment (PLAZA 5.0)

Genes assigned to this bin (2):
- LOC7494333 (uncharacterized LOC7494333)
- LOC7495271 (uncharacterized LOC7495271)

Identifier: 1.1.8.1.6.10
Parent bin: Photosynthesis > photophosphorylation > chlororespiration > NADH dehydrogenase-like (NDH) complex > assembly and maintenance
